One subsystem of Gut microbiome atlas model msp_0973, a genome-scale metabolic model of unclassified Erysipelotrichaceae (metagenomic species pangenome msp_0973): 8 reactions.
The model file names no subsystems; reactions are grouped by the subsystem or pathway that their identifiers have in BiGG, VMH, KEGG or MetaCyc, so a group may be only a fragment of its pathway.

reaction | equation | compartment | EC | gene rule | PMID
alpha-D-Glucose:NADP+ 1-oxidoreductase | NADPH + D-Glucose + H+ => NADP + Sorbitol | cytosol | 1.1.1.21 | - | -
rxn02313 | NADPH + H+ + L-Sorbose 1P => NADP + Sorbitol 6-phosphate | cytosol | 1.1.1.- | - | -
GDP-L-fucose:NADP+ 4-oxidoreductase (3,5-epimerizing) | NADPH + H+ + GDP-4-dehydro-D-rhamnose => NADP + GDP-L-fucose | cytosol | 1.1.1.271 | - | -
Protein-N(pai)-phosphohistidine:sugar N(pai)-phosphotransferase | H+ + D-Mannose + Protein N-pros-phosphohistidine => D-mannose-6-phosphate + Protein histidine | cytosol | 2.7.1.69 | - | -
Protein-N(pai)-phosphohistidine:sugar N(pai)-phosphotransferase | H+ + D-Mannitol + Protein N-pros-phosphohistidine => D-mannitol-1-phosphate + Protein histidine | cytosol | 2.7.1.69 | - | -
Protein-N(pai)-phosphohistidine:sugar N(pai)-phosphotransferase | H+ + D-Fructose + Protein N-pros-phosphohistidine => D-fructose-1-phosphate + Protein histidine | cytosol | 2.7.1.69 | - | -
ATP:D-fructose-1-phosphate 6-phosphotransferase | ATP + D-fructose-1-phosphate => ADP + D-fructose-1,6-bisphosphate | cytosol | 2.7.1.56 | - | -
D-Fructose 1-phosphate D-glyceraldehyde-3-phosphate-lyase | D-fructose-1-phosphate => Glycerone-phosphate + D-Glyceraldehyde | cytosol | 4.1.2.13 | - | -

Subsystem: Fructose and mannose metabolism